Oxidative Phosphorylation in Acetobacter persici TMW2 1084
Subsystem of EMBL GEMs Acetobacter persici TMW2 1084, a genome-scale metabolic model of Acetobacter persici TMW2 1084. It holds 24 reactions and 25 genes.
The model file names no subsystems; reactions are grouped by the subsystem or pathway that their identifiers have in BiGG, VMH, KEGG or MetaCyc, so a group may be only a fragment of its pathway.

1. Cytochrome oxidase bd (ubiquinol-8: 2 protons) (CYTBD)
   2 H+ [cytosol] + 0.5 O2 [cytosol] + Ubiquinol-8 [cytosol] -> H2O [cytosol] + Ubiquinone-8 [cytosol] + 2 H+ [extracellular space]
   Genes: WP_077930707.1 and WP_077930708.1

2. Cytochrome oxidase bd (ubiquinol-8: 2 protons) (periplasm) (CYTBDpp)
   2 H+ [cytosol] + 0.5 O2 [cytosol] + Ubiquinol-8 [cytosol] -> H2O [cytosol] + Ubiquinone-8 [cytosol] + 2 H+ [periplasm]
   Genes: (WP_077930248.1 and JK199_RS03295 [WP_077930249_1]) or (WP_077930707.1 and WP_077930708.1)

3. Cytochrome oxidase bo3 (ubiquinol-8: 2.5 protons) (CYTBO3)
   2.5 H+ [cytosol] + 0.5 O2 [cytosol] + Ubiquinol-8 [cytosol] -> H2O [cytosol] + Ubiquinone-8 [cytosol] + 2.5 H+ [extracellular space]
   Genes: cyoD [WP_025826543_1] and cyoC [WP_025826545_1] and cyoA [WP_025826547_1] and WP_077930733.1

4. Cytochrome oxidase bo3 (ubiquinol-8: 4 protons) (periplasm) (CYTBO3_4pp)
   4 H+ [cytosol] + 0.5 O2 [cytosol] + Ubiquinol-8 [cytosol] -> H2O [cytosol] + Ubiquinone-8 [cytosol] + 4 H+ [periplasm]
   Genes: cyoD [WP_025826543_1] and cyoC [WP_025826545_1] and cyoA [WP_025826547_1] and WP_077930733.1

5. Formate dehydrogenase (quinone-8: 2 protons) (FDH2), EC 1.2.2.1
   Formate [cytosol] + 3 H+ [cytosol] + Ubiquinone-8 [cytosol] -> CO2 [cytosol] + Ubiquinol-8 [cytosol] + 2 H+ [extracellular space]
   Genes: WP_077929748.1 and JK199_RS12495 [WP_077929749_1] and WP_077931575.1

6. Formate dehydrogenase (quinone-8) (periplasm) (FDH4pp)
   2 H+ [cytosol] + Ubiquinone-8 [cytosol] + Formate [periplasm] -> Ubiquinol-8 [cytosol] + CO2 [periplasm] + H+ [periplasm]
   Genes: WP_077929748.1 and JK199_RS12495 [WP_077929749_1] and WP_077931575.1

7. Formate dehydrogenase (quinone-8) (periplasm) (FDH4pp_1), EC 1.2.2.1
   2 H+ [cytosol] + Ubiquinone-8 [cytosol] + Formate [periplasm] -> CO2 [cytosol] + Ubiquinol-8 [cytosol] + H+ [periplasm]
   Genes: WP_077929748.1 and JK199_RS12495 [WP_077929749_1] and WP_077931575.1

8. Glycerol-3-phosphate dehydrogenase (ubiquinone-8) (G3PD5)
   Glycerol 3-phosphate + Ubiquinone-8 -> Dihydroxyacetone phosphate + Ubiquinol-8  (cytosol)
   Genes: WP_077929911.1

9. Glucose dehydrogenase (ubiquinone-8 as acceptor) (GLCDe)
   Ubiquinone-8 [cytosol] + D-Glucose [extracellular space] + H2O [extracellular space] -> Ubiquinol-8 [cytosol] + D-Gluconate [extracellular space] + H+ [extracellular space]
   Genes: WP_077930321.1

10. Glucose dehydrogenase (ubiquinone-8 as acceptor) (periplasm) (GLCDpp)
   Ubiquinone-8 [cytosol] + D-Glucose [periplasm] + H2O [periplasm] -> Ubiquinol-8 [cytosol] + D-Gluconate [periplasm] + H+ [periplasm]
   Genes: WP_077930321.1 or WP_077931094.1 or WP_077931171.1

11. D-lactate dehydrogenase (LDH_D2)
   D-Lactate + Ubiquinone-8 -> Pyruvate + Ubiquinol-8  (cytosol)
   Genes: WP_077931775.1

12. Pyruvate oxidase (POX)
   H2O + Pyruvate + Ubiquinone-8 -> Acetate + CO2 + Ubiquinol-8  (cytosol)
   Genes: WP_077930270.1

13. NADH dehydrogenase (ubiquinone-8 ) (NADH5)
   H+ + NADH + Ubiquinone-8 -> NAD+ + Ubiquinol-8  (cytosol)
   Genes: JK199_RS13360 [WP_077931146_1]

14. NADPH Quinone Reductase (Ubiquinone-8) (NADPHQR2)
   H+ + NADPH + Ubiquinone-8 -> NADP+ + Ubiquinol-8  (cytosol)
   Genes: WP_077930628.1

15. QRr
   H+ + NADPH + Ubiquinone -> NADP+ + Ubiquinol  (cytosol)
   Genes: WP_077931773.1

16. Thioredoxin reductase (NADPH) (TRDR), EC 1.8.1.9
   H+ + NADPH + Oxidized thioredoxin -> NADP+ + Reduced thioredoxin  (cytosol)
   Genes: WP_077930331.1 or WP_077931424.1 or JK199_RS10110 [WP_077931742_1] or (WP_077930833.1 and WP_077931424.1) or (WP_077931424.1 and JK199_RS10110 [WP_077931742_1])

17. Cytochrome oxidase bd (menaquinol-8: 2 protons) (periplasm) (CYTBD2pp)
   2 H+ [cytosol] + Menaquinol 8 [cytosol] + 0.5 O2 [cytosol] -> H2O [cytosol] + Menaquinone 8 [cytosol] + 2 H+ [periplasm]
   Genes: WP_077930707.1 and WP_077930708.1

18. Formate Dehydrogenase (menaquinone-8: 2 protons) (FDH3), EC 1.2.2.1
   Formate [cytosol] + 3 H+ [cytosol] + Menaquinone 8 [cytosol] -> CO2 [cytosol] + Menaquinol 8 [cytosol] + 2 H+ [extracellular space]
   Genes: WP_077929748.1 and JK199_RS12495 [WP_077929749_1] and WP_077931575.1

19. Formate Dehydrogenase (menaquinone-8) (periplasm) (FDH5pp)
   2 H+ [cytosol] + Menaquinone 8 [cytosol] + Formate [periplasm] -> Menaquinol 8 [cytosol] + CO2 [periplasm] + H+ [periplasm]
   Genes: WP_077929748.1 and JK199_RS12495 [WP_077929749_1] and WP_077931575.1

20. Formate Dehydrogenase (menaquinone-8) (periplasm) (FDH5pp_1), EC 1.2.2.1
   2 H+ [cytosol] + Menaquinone 8 [cytosol] + Formate [periplasm] -> CO2 [cytosol] + Menaquinol 8 [cytosol] + H+ [periplasm]
   Genes: WP_077929748.1 and JK199_RS12495 [WP_077929749_1] and WP_077931575.1

21. NADH dehydrogenase (menaquinone-8 & 0 protons) (NADH10)
   H+ + Menaquinone 8 + NADH -> Menaquinol 8 + NAD+  (cytosol)
   Genes: JK199_RS13360 [WP_077931146_1] or WP_077931768.1

22. NADPH Quinone Reductase (Menaquinone-8) (NADPHQR3)
   H+ + Menaquinone 8 + NADPH -> Menaquinol 8 + NADP+  (cytosol)
   Genes: WP_077931768.1

23. NADH dehydrogenase (demethylmenaquinone-8 & 0 protons) (NADH9)
   2-Demethylmenaquinone 8 + H+ + NADH -> 2-Demethylmenaquinol 8 + NAD+  (cytosol)
   Genes: JK199_RS13360 [WP_077931146_1]

24. Tetrathionate Dehydrogenase Demethylmenaquinol 8 periplasm (TETDHpp2)
   2-Demethylmenaquinol 8 [cytosol] + Tetrathionate [periplasm] -> 2-Demethylmenaquinone 8 [cytosol] + 2 H+ [periplasm] + 2 Thiosulfate [periplasm]